A KEGG organism pathway
Organism: Cavia porcellus (domestic guinea pig) (Eukaryotes > Animals > Mammals > Rodents)
Genes are placed on KEGG's reference pathway by orthology. The organism may not use every step.

## Interactions and regulation (reference wiring, genes placed by orthology)
* Fbxw11 group (Fbxw11, Btrc, Skp1, Cul1, Rbx1) inhibits Cd4 by ubiquitination.
* Ptk2b binds Pxn and Crk/Crkl.
* Cxcr4 activates Gnai1 group (Gnai1, Gnai2, Gnai3, Gnao1), Gnaq/Gna11 and Gnb1 group (Gnb1, Gnb2, Gnb3, Gnb4, Gnb5, Gng2, Gng3, Gng4, Gng5, Gng7, Gng8, Gng11, Gng12, Gng13, Gngt1, Gngt2).
* Cxcr4 indirectly activates Tnf.
* Gnai1 group activates Pik3cd group (Pik3cd, Pik3cb, Pik3ca, Pik3r1, Pik3r2, Pik3r3).
* Pik3cd group activates Phosphatidylinositol-3,4,5-trisphosphate.
* Pik3cd group activates Hras/Kras/Nras.
* Phosphatidylinositol-3,4,5-trisphosphate activates Akt1/Akt2/Akt3.
* Akt1/Akt2/Akt3 inhibits Bad by phosphorylation.
* Akt1/Akt2/Akt3 indirectly activates Mtor and Nfkb1/Rela.
* Mtor activates Rps6kb2/Rps6kb1 by phosphorylation.
* Nfkb1/Rela indirectly activates Fos/Jun.
* Hras/Kras/Nras activates Raf1.
* Raf1 activates Map2k1/Map2k2 by phosphorylation.
* Map2k1/Map2k2 activates Mapk1/Mapk3 by phosphorylation.
* Gnaq/Gna11 activates Plcg1/Plcg2.
* Plcg1/Plcg2 activates D-myo-Inositol 1,4,5-trisphosphate and Diacylglycerol.
* Diacylglycerol indirectly activates Prkca/Prkcb/Prkcg.
* D-myo-Inositol 1,4,5-trisphosphate activates Itpr1/Itpr2/Itpr3.
* Tnf activates Tnfrsf1b.
* Tnfrsf1b indirectly inhibits Bcl2l1.
* Gnb1 group activates Rac1/Rac2/Rac3.
* Rac1/Rac2/Rac3 activates Pak1 group (Pak1, Pak2, Pak3, Pak4, Pak5, Pak6).
* Pak1 group activates Limk1/Limk2.
* Limk1/Limk2 activates Cfl2/Cfl1.
* 100716672 [CCR5] activates Gnai1 group, Gnaq/Gna11 and Gnb1 group.
* 100716672 [CCR5] indirectly activates Tnf.
* Calcium cation activates Calm3 group (Calm3, Calm2, Calml3, Calml4, Calm1, Calml6, 100728625 [CALM], 100729712 [CALM]) and Prkca/Prkcb/Prkcg.
* Calm3 group binds Ppp3cb group (Ppp3cb, Ppp3cc, Ppp3ca, Ppp3r1, Ppp3r2).
* Ppp3cb group activates Nfatc1 group (Nfatc1, Nfatc2, Nfatc3, Nfatc4) by dephosphorylation.
* Tlr2 activates Myd88.
* Myd88 activates the complex of Irak1 + Irak4.
* The complex of Irak1 + Irak4 activates Traf6.
* Traf6 activates the complex of Map3k7 + Tab1 + Tab2.
* The complex of Map3k7 + Tab1 + Tab2 activates Chuk/Ikbkb/Ikbkg.
* The complex of Map3k7 + Tab1 + Tab2 indirectly activates Mapk1/Mapk3, Mapk14/Mapk11/Mapk13 and Mapk9/Mapk10/Mapk8.
* Mapk14/Mapk11/Mapk13 activates Fos/Jun.
* Fos/Jun induces expression of Tnf.
* Tlr4 activates Myd88.
* Nfkb1/Rela induces expression of 100714884 [IFNA] group (100714884 [IFNA], 100716684 [IFNA], 100717234 [IFNA], 100717707 [IFNA], 100718817 [IFNA], 100720391 [IFNA], 100721849 [IFNA], 100722040 [IFNA], 100722772 [IFNA], 100724988 [IFNA], 100725261 [IFNA], 100726990 [IFNA], 100728098 [IFNA], 100728479 [IFNA], 100729220 [IFNA], 100730474 [IFNA], 100734117 [IFNA], 100734169 [IFNA], 100735600 [IFNA]), Ifnb1/100733284 [IFNB]/100734449 [IFNB] and Tnf.
* Cgas activates Cyclic GMP-AMP.
* Cyclic GMP-AMP activates Sting1.
* Sting1 activates Tbk1.
* Tbk1 activates Irf3 by phosphorylation.
* Irf3 induces expression of 100714884 [IFNA] group, Ifnb1/100733284 [IFNB]/100734449 [IFNB], 101787475 [APOBEC3], Samhd1, 100714924 [TRIM5]/100715495 [TRIM5]/100716056 [TRIM5] and Bst2.
* Tnf activates Tnfrsf1a.
* Tnfrsf1a activates the complex of Ripk1 + Tradd + Traf5 and the complex of Fadd + Tradd.
* The complex of Fadd + Tradd activates Casp8.
* Casp8 activates Casp3 and Bid.
* Bid activates Bax and Bak1.
* Bak1 activates 100724240 [CYC]/100731649 [CYC]/100733235 [CYC].
* 100724240 [CYC]/100731649 [CYC]/100733235 [CYC] activates Casp9.
* Casp9 activates Casp3.
* Bax activates 100724240 [CYC]/100731649 [CYC]/100733235 [CYC].
* The complex of Ripk1 + Tradd + Traf5 + Traf2 activates Chuk/Ikbkb/Ikbkg, Map2k3/Map2k6 and Map2k7.
* Map2k7 activates Mapk9/Mapk10/Mapk8 by phosphorylation.
* Mapk9/Mapk10/Mapk8 activates Fos/Jun.
* Map2k3/Map2k6 activates Mapk14/Mapk11/Mapk13 by phosphorylation.
* Faslg activates Fas.
* Fas activates the complex of Fadd + Tradd.
* Bad inhibits Bcl2.
* Bcl2 inhibits Bax and Bak1.
* The complex of Cul4b/Cul4a + Ddb1 + Dcaf1 indirectly activates Atm/Atr.
* Atm/Atr activates Chek1 by phosphorylation.
* Chek1 activates Wee2/Wee1 by phosphorylation.
* Wee2/Wee1 inhibits Cdk1 by phosphorylation.
* Cd3e group (Cd3e, Cd3g, Cd3d, Cd247) indirectly inhibits Faslg.
* The complex of Tap1/Tap2 + Tapbp binds the complex of Pdia3 + Calr/100728485 [CALR].
* The complex of Pdia3 + Calr/100728485 [CALR] binds 100712777 [MHC1] group (100712777 [MHC1], 100713317 [MHC1], 100723126 [MHC1], 100723401 [MHC1], 100723960 [MHC1], 100724396 [MHC1], 100733617 [MHC1], 100733898 [MHC1]).
* 100712777 [MHC1] group binds B2m.
* 100712777 [MHC1] group changes state to 100712777 [MHC1] group.
* 100712777 [MHC1] group binds Ap1b1 group (Ap1b1, Ap1g1, Ap1g2, Ap1m2, Ap1m1, Ap1s1, Ap1s2, Ap1s3).
* The complex of Elob/100724128 [ELOB] + Cul5 + Eloc + Rnf7 activates 101787475 [APOBEC3] by ubiquitination.

## Genes
* Pik3cd (100720622): phosphatidylinositol 4,5-bisphosphate 3-kinase catalytic subunit delta isoform isoform X1 [K00922; EC 2.7.1.153]
* Pik3cb (100727986): phosphatidylinositol 4,5-bisphosphate 3-kinase catalytic subunit beta isoform [K00922; EC 2.7.1.153]
* Pik3ca (100735084): LOW QUALITY PROTEIN: phosphatidylinositol 4,5-bisphosphate 3-kinase catalytic subunit alpha isoform [K00922; EC 2.7.1.153]
* Plcg1 (100716986): 1-phosphatidylinositol 4,5-bisphosphate phosphodiesterase gamma-1 [K01116; EC 3.1.4.11]
* Cdk1 (100735946): cyclin-dependent kinase 1 [K02087; EC 2.7.11.22, 2.7.11.23]
* Bad (100734151): bcl2-associated agonist of cell death isoform X2 [K02158]
* Bax (100730890): apoptosis regulator BAX isoform X1 [K02159]
* Bcl2 (100733337): LOW QUALITY PROTEIN: apoptosis regulator Bcl-2 [K02161]
* Calm3 (100169692): calmodulin [K02183]
* Calm2 (100724214): calmodulin [K02183]
* Calml3 (100728342): calmodulin-like protein 3 [K02183]
* 100728625: calmodulin-4 [K02183]
* 100729712: calmodulin-like [K02183]
* Calml4 (100730149): calmodulin-like protein 4 isoform X1 [K02183]
* Calm1 (100734544): calmodulin-1 [K02183]
* Calml6 (106027819): LOW QUALITY PROTEIN: calmodulin-like protein 6 [K02183]
* Casp3 (100718309): caspase-3 [K02187; EC 3.4.22.56]
* Chek1 (100719613): serine/threonine-protein kinase Chk1 [K02216; EC 2.7.11.1]
* Fadd (100730628): FAS-associated death domain protein [K02373]
* Nfkb1 (100730075): nuclear factor NF-kappa-B p105 subunit isoform X1 [K02580]
* Pik3r1 (100730242): LOW QUALITY PROTEIN: phosphatidylinositol 3-kinase regulatory subunit alpha [K02649]
* Pik3r2 (100734044): phosphatidylinositol 3-kinase regulatory subunit beta [K02649]
* Pik3r3 (100734206): phosphatidylinositol 3-kinase regulatory subunit gamma isoform X1 [K02649]
* Prkca (100713627): protein kinase C alpha type [K02677; EC 2.7.11.13]
* Hras (100735038): GTPase HRas isoform X1 [K02833]
* Ripk1 (100727211): receptor-interacting serine/threonine-protein kinase 1 isoform X1 [K02861; EC 2.7.11.1]
* Skp1 (100135616): S-phase kinase-associated protein 1 [K03094]
* Tnf (100135630): tumor necrosis factor [K03156]
* Tnfrsf1a (100713890): tumor necrosis factor receptor superfamily member 1A isoform X3 [K03158]
* Tradd (100732953): tumor necrosis factor receptor type 1-associated DEATH domain protein [K03171]
* Traf2 (100733145): TNF receptor-associated factor 2 isoform X2 [K03173; EC 2.3.2.27]
* Traf6 (100724447): TNF receptor-associated factor 6 [K03175; EC 2.3.2.27]
* Cul1 (100727053): cullin-1 [K03347]
* Fbxw11 (100715997): F-box/WD repeat-containing protein 11 [K03362]
* Btrc (100730107): LOW QUALITY PROTEIN: F-box/WD repeat-containing protein 1A [K03362]
* Rbx1 (100714763): E3 ubiquitin-protein ligase RBX1 [K03868; EC 2.3.2.32]
* Eloc (100729701): elongin-C [K03872]
* Elob (100713146): elongin-B [K03873]
* 100724128: LOW QUALITY PROTEIN: uncharacterized protein LOC100724128 [K03873]
* 100716672: C-C chemokine receptor type 5 [K04180]
* Cxcr4 (100731341): LOW QUALITY PROTEIN: C-X-C chemokine receptor type 4 [K04189]
* Gng12 (100719463): guanine nucleotide-binding protein G(I)/G(S)/G(O) subunit gamma-12 isoform X1 [K04347]
* Ppp3cb (100725315): serine/threonine-protein phosphatase 2B catalytic subunit beta isoform isoform X1 [K04348; EC 3.1.3.16]
* Ppp3cc (100727741): serine/threonine-protein phosphatase 2B catalytic subunit gamma isoform isoform X1 [K04348; EC 3.1.3.16]
* Ppp3ca (100728974): serine/threonine-protein phosphatase 2B catalytic subunit alpha isoform [K04348; EC 3.1.3.16]
* Raf1 (100720110): RAF proto-oncogene serine/threonine-protein kinase isoform X2 [K04366; EC 2.7.11.1]
* Map2k1 (100712888): dual specificity mitogen-activated protein kinase kinase 1 isoform X2 [K04368; EC 2.7.12.2]
* Map2k2 (100728923): dual specificity mitogen-activated protein kinase kinase 2 [K04369; EC 2.7.12.2]
* Mapk1 (100715180): mitogen-activated protein kinase 1 [K04371; EC 2.7.11.24]
* Mapk3 (100725692): mitogen-activated protein kinase 3 [K04371; EC 2.7.11.24]
* Fos (100713572): proto-oncogene c-Fos [K04379]
* Faslg (100714139): tumor necrosis factor ligand superfamily member 6 isoform X1 [K04389]
* Fas (100726403): tumor necrosis factor receptor superfamily member 6 [K04390]
* Rac1 (100727219): ras-related C3 botulinum toxin substrate 1 isoform X2 [K04392]
* Casp8 (100713334): caspase-8 [K04398; EC 3.4.22.61]
* Casp9 (100714954): caspase-9 isoform X1 [K04399; EC 3.4.22.62]
* Tab1 (100735373): TGF-beta-activated kinase 1 and MAP3K7-binding protein 1 [K04403]
* Tab2 (100717911): TGF-beta-activated kinase 1 and MAP3K7-binding protein 2 [K04404]
* Pak1 (100714662): serine/threonine-protein kinase PAK 1 [K04409; EC 2.7.11.1]
* Pak2 (100713135): serine/threonine-protein kinase PAK 2 [K04410; EC 2.7.11.1]
* Map3k7 (100718100): mitogen-activated protein kinase kinase kinase 7 isoform X1 [K04427; EC 2.7.11.25]
* Map2k7 (100731057): dual specificity mitogen-activated protein kinase kinase 7 isoform X2 [K04431; EC 2.7.12.2]
* Map2k3 (100726100): dual specificity mitogen-activated protein kinase kinase 3 [K04432; EC 2.7.12.2]
* Map2k6 (100731419): dual specificity mitogen-activated protein kinase kinase 6 isoform X1 [K04433; EC 2.7.12.2]
* Crk (100718486): adapter molecule crk [K04438]
* Crkl (100723968): crk-like protein [K04438]
* Mapk9 (100714249): mitogen-activated protein kinase 9 isoform X2 [K04440; EC 2.7.11.24]
* Mapk10 (100718766): mitogen-activated protein kinase 10 [K04440; EC 2.7.11.24]
* Mapk8 (100722333): mitogen-activated protein kinase 8 isoform X2 [K04440; EC 2.7.11.24]
* Mapk14 (100723285): mitogen-activated protein kinase 14 isoform X2 [K04441; EC 2.7.11.24]
* Mapk11 (100724974): mitogen-activated protein kinase 11 isoform X1 [K04441; EC 2.7.11.24]
* Mapk13 (100729280): mitogen-activated protein kinase 13 [K04441; EC 2.7.11.24]
* Nfatc1 (100730044): nuclear factor of activated T-cells, cytoplasmic 1 isoform X4 [K04446]
* Jun (100728775): LOW QUALITY PROTEIN: transcription factor AP-1 [K04448]
* Akt1 (100714724): RAC-alpha serine/threonine-protein kinase [K04456; EC 2.7.11.1]
* Akt2 (100719925): RAC-beta serine/threonine-protein kinase [K04456; EC 2.7.11.1]
* Akt3 (100724315): LOW QUALITY PROTEIN: RAC-gamma serine/threonine-protein kinase [K04456; EC 2.7.11.1]
* Chuk (100726357): inhibitor of nuclear factor kappa-B kinase subunit alpha isoform X1 [K04467; EC 2.7.11.10]
* Gnao1 (100716648): guanine nucleotide-binding protein G(o) subunit alpha [K04534]
* Gnb1 (100216360): guanine nucleotide-binding protein G(I)/G(S)/G(T) subunit beta-1 [K04536]
* Gnb2 (100718398): guanine nucleotide-binding protein G(I)/G(S)/G(T) subunit beta-2 [K04537]
* Gnb4 (100735635): guanine nucleotide-binding protein subunit beta-4 [K04538]
* Gnb5 (100719049): guanine nucleotide-binding protein subunit beta-5 isoform X1 [K04539]
* Gng3 (100730267): guanine nucleotide-binding protein G(I)/G(S)/G(O) subunit gamma-3 isoform X2 [K04540]
* Gng4 (100728440): guanine nucleotide-binding protein G(I)/G(S)/G(O) subunit gamma-4 [K04541]
* Gng5 (106025507): guanine nucleotide-binding protein G(I)/G(S)/G(O) subunit gamma-5 [K04542]
* Gng7 (100731054): guanine nucleotide-binding protein G(I)/G(S)/G(O) subunit gamma-7 [K04543]
* Gng8 (100725986): guanine nucleotide-binding protein G(I)/G(S)/G(O) subunit gamma-8 [K04544]
* Gng11 (100734182): guanine nucleotide-binding protein G(I)/G(S)/G(O) subunit gamma-11 [K04546]
* Gng13 (100718998): guanine nucleotide-binding protein G(I)/G(S)/G(O) subunit gamma-13 [K04547]
* Gngt1 (100733904): guanine nucleotide-binding protein G(T) subunit gamma-T1 [K04548]
* Gngt2 (100714012): guanine nucleotide-binding protein G(I)/G(S)/G(O) subunit gamma-T2 [K04549]
* Bcl2l1 (100730495): bcl-2-like protein 1 [K04570]
* Gnai1 (100135528): guanine nucleotide-binding protein G(i) subunit alpha-1 [K04630]
* Gnai2 (100135529): guanine nucleotide-binding protein G(i) subunit alpha-2 [K04630]
* Gnai3 (100135530): guanine nucleotide-binding protein G(k) subunit alpha [K04630]
* Gnaq (100714586): guanine nucleotide-binding protein G(q) subunit alpha [K04634]
* Gna11 (100715351): guanine nucleotide-binding protein subunit alpha-11 [K04635]
* Rps6kb2 (100722430): ribosomal protein S6 kinase beta-2 isoform X1 [K04688; EC 2.7.11.1]
* Rps6kb1 (100727216): LOW QUALITY PROTEIN: ribosomal protein S6 kinase beta-1 [K04688; EC 2.7.11.1]
* Bid (100728186): BH3-interacting domain death agonist [K04726]
* Atm (100717983): serine-protein kinase ATM [K04728; EC 2.7.11.1]
* Myd88 (100733381): myeloid differentiation primary response protein MyD88 [K04729]
* Irak1 (100735146): interleukin-1 receptor-associated kinase 1 isoform X1 [K04730; EC 2.7.11.1]
* Irak4 (100729751): LOW QUALITY PROTEIN: interleukin-1 receptor-associated kinase 4 [K04733; EC 2.7.11.1]
* Nfkbia (100723189): NF-kappa-B inhibitor alpha [K04734]
* Rela (100724366): transcription factor p65 isoform X1 [K04735]
* Itpr1 (100713023): inositol 1,4,5-trisphosphate receptor type 1 isoform X1 [K04958]
* Itpr2 (100717278): LOW QUALITY PROTEIN: inositol 1,4,5-trisphosphate receptor type 2 [K04959]
* Itpr3 (100729184): inositol 1,4,5-trisphosphate receptor type 3 isoform X2 [K04960]
* Tnfrsf1b (100723273): tumor necrosis factor receptor superfamily member 1B [K05141]
* Tbk1 (100731956): serine/threonine-protein kinase TBK1 isoform X2 [K05410; EC 2.7.11.10]
* Irf3 (100724910): LOW QUALITY PROTEIN: interferon regulatory factor 3 [K05411]
* 100714884: interferon alpha [K05414]
* 100716684: interferon alpha [K05414]
* 100717234: interferon alpha [K05414]
* 100717707: interferon alpha [K05414]
* 100718817: interferon alpha [K05414]
* 100720391: interferon alpha [K05414]
* 100721849: interferon alpha [K05414]
* 100722040: interferon alpha [K05414]
* 100722772: interferon alpha [K05414]
* 100724988: interferon alpha [K05414]
* 100725261: interferon alpha [K05414]
* 100726990: interferon alpha [K05414]
* 100728098: interferon alpha [K05414]
* 100728479: interferon alpha [K05414]
* 100729220: interferon alpha [K05414]
* 100730474: interferon alpha [K05414]
* 100734117: interferon alpha [K05414]
* 100734169: interferon alpha [K05414]
* 100735600: interferon alpha [K05414]
* 100733284: interferon beta [K05415]
* 100734449: interferon beta [K05415]
* Ifnb1 (111757491): interferon beta [K05415]
* Tap1 (100716745): antigen peptide transporter 1 isoform X1 [K05653; EC 7.4.2.14]
* Tap2 (100717574): antigen peptide transporter 2 [K05654; EC 7.4.2.14]
* Pak3 (100721049): serine/threonine-protein kinase PAK 3 [K05733; EC 2.7.11.1]
* Pak4 (100736193): serine/threonine-protein kinase PAK 4 isoform X1 [K05734; EC 2.7.11.1]
* Pak6 (100713585): serine/threonine-protein kinase PAK 6 [K05735; EC 2.7.11.1]
* Pak5 (100731594): serine/threonine-protein kinase PAK 5 [K05736; EC 2.7.11.1]
* Limk1 (100712921): LIM domain kinase 1 isoform X2 [K05743; EC 2.7.11.1]
* Limk2 (100720658): LIM domain kinase 2 isoform X2 [K05744; EC 2.7.11.1]
* Pxn (100732427): paxillin isoform X1 [K05760]
* Cfl2 (100727405): cofilin-2 isoform X1 [K05765]
* Cfl1 (100732287): cofilin-1 [K05765]
* Plcg2 (100726796): 1-phosphatidylinositol 4,5-bisphosphate phosphodiesterase gamma-2 isoform X2 [K05859; EC 3.1.4.11]
* 100720222: G2/mitotic-specific cyclin-B1 [K05868]
* Ccnb1 (100730790): G2/mitotic-specific cyclin-B1 [K05868]
* Ptk2b (100734027): protein-tyrosine kinase 2-beta isoform X1 [K05871; EC 2.7.10.2]
* Ppp3r1 (100721882): calcineurin subunit B type 1 [K06268]
* Ppp3r2 (106027879): calcineurin subunit B type 2 [K06268]
* Cd3d (100727506): T-cell surface glycoprotein CD3 delta chain [K06450]
* Cd3e (100727781): T-cell surface glycoprotein CD3 epsilon chain isoform X2 [K06451]
* Cd3g (100726670): T-cell surface glycoprotein CD3 gamma chain [K06452]
* Cd247 (100736201): T-cell surface glycoprotein CD3 zeta chain [K06453]
* Cd4 (100734494): T-cell surface glycoprotein CD4 [K06454]
* Wee2 (100717213): wee1-like protein kinase 2 [K06632; EC 2.7.11.1]
* Wee1 (100726821): LOW QUALITY PROTEIN: wee1-like protein kinase [K06632; EC 2.7.11.1]
* Atr (100732693): serine/threonine-protein kinase ATR [K06640; EC 2.7.11.1]
* Bst2 (100732731): bone marrow stromal cell antigen 2 [K06731]
* 100712777: LOW QUALITY PROTEIN: HLA class I histocompatibility antigen, alpha chain G-like [K06751]
* 100713317: HLA class I histocompatibility antigen, A-11 alpha chain-like isoform X2 [K06751]
* 100723126: patr class I histocompatibility antigen, alpha chain E-like isoform X2 [K06751]
* 100723401: HLA class I histocompatibility antigen, B-46 alpha chain-like isoform X2 [K06751]
* 100723960: class I histocompatibility antigen, Gogo-OKO alpha chain-like isoform X1 [K06751]
* 100724396: HLA class I histocompatibility antigen, A-11 alpha chain-like isoform X2 [K06751]
* 100733617: LOW QUALITY PROTEIN: HLA class I histocompatibility antigen, B-18 alpha chain-like [K06751]
* 100733898: saoe class I histocompatibility antigen, A alpha chain-like [K06751]
* Mtor (100724938): serine/threonine-protein kinase mTOR [K07203; EC 2.7.11.1]
* Ikbkb (100724538): inhibitor of nuclear factor kappa-B kinase subunit beta isoform X1 [K07209; EC 2.7.11.10]
* Ikbkg (100722308): NF-kappa-B essential modulator isoform X1 [K07210]
* Gnb3 (100725705): guanine nucleotide-binding protein G(I)/G(S)/G(T) subunit beta-3 isoform X2 [K07825]
* Gng2 (100731111): guanine nucleotide-binding protein G(I)/G(S)/G(O) subunit gamma-2 [K07826]
* Kras (100716262): GTPase KRas isoform X3 [K07827]
* Nras (100135584): GTPase NRas [K07828]
* Rac2 (100731468): ras-related C3 botulinum toxin substrate 2 isoform X1 [K07860]
* Rac3 (100736181): ras-related C3 botulinum toxin substrate 3 isoform X1 [K07861]
* B2m (100379556): beta-2-microglobulin precursor [K08055]
* Pdia3 (100725599): protein disulfide-isomerase A3 [K08056; EC 5.3.4.1]
* Calr (100713922): calreticulin [K08057]
* 100728485: calreticulin-like [K08057]
* Tapbp (100735947): tapasin [K08058]
* 100724240: cytochrome c [K08738]
* 100731649: cytochrome c [K08738]
* 100733235: cytochrome c [K08738]
* Traf5 (100721722): TNF receptor-associated factor 5 isoform X1 [K09849]
* Tlr2 (100717682): toll-like receptor 2 [K10159]
* Tlr4 (100724803): toll-like receptor 4 [K10160]
* Cul4b (100714185): cullin-4B isoform X1 [K10609]
* Cul4a (100736154): cullin-4A [K10609]
* Ddb1 (100724177): DNA damage-binding protein 1 [K10610]
* Rnf7 (100735307): RING-box protein 2 isoform X2 [K10611]
* Cul5 (100717146): cullin-5 [K10612]
* 100714924: tripartite motif-containing protein 12A-like [K10648; EC 2.3.2.27]
* 100715495: tripartite motif-containing protein 5-like [K10648; EC 2.3.2.27]
* 100716056: LOW QUALITY PROTEIN: tripartite motif-containing protein 12A-like [K10648; EC 2.3.2.27]
* Dcaf1 (100734659): LOW QUALITY PROTEIN: DDB1- and CUL4-associated factor 1 [K11789; EC 2.7.11.1]
* Ap1g1 (100720354): AP-1 complex subunit gamma-1 [K12391]
* Ap1g2 (100724955): AP-1 complex subunit gamma-like 2 [K12391]
* Ap1b1 (100716679): AP-1 complex subunit beta-1 isoform X4 [K12392]
* Ap1m2 (100723128): AP-1 complex subunit mu-2 [K12393]
* Ap1m1 (100729705): AP-1 complex subunit mu-1 isoform X2 [K12393]
* Ap1s1 (100724571): AP-1 complex subunit sigma-1A [K12394]
* Ap1s2 (100732251): AP-1 complex subunit sigma-2 isoform X3 [K12394]
* Ap1s3 (100718917): AP-1 complex subunit sigma-3 [K12395]
* Sting1 (100732510): stimulator of interferon genes protein [K12654]
* Bak1 (100734553): bcl-2 homologous antagonist/killer isoform X2 [K14021]
* Nfatc2 (100722868): nuclear factor of activated T-cells, cytoplasmic 2 [K17332]
* Nfatc3 (100728433): LOW QUALITY PROTEIN: nuclear factor of activated T-cells, cytoplasmic 3 [K17333]
* Nfatc4 (100734178): nuclear factor of activated T-cells, cytoplasmic 4 isoform X2 [K17334]
* Cgas (100713978): cyclic GMP-AMP synthase [K17834; EC 2.7.7.86]
* 101787475: C->U-editing enzyme APOBEC3 [K18750; EC 3.5.4.-]
* Prkcb (100717697): protein kinase C beta type [K19662; EC 2.7.11.13]
* Prkcg (100733947): protein kinase C gamma type isoform X2 [K19663; EC 2.7.11.13]
* Ccnb2 (100716328): G2/mitotic-specific cyclin-B2 [K21770]
* Ccnb3 (100713705): G2/mitotic-specific cyclin-B3 [K21771]
* Samhd1 (100735451): deoxynucleoside triphosphate triphosphohydrolase SAMHD1 [K22544; EC 3.1.5.-]
* Tapbpl (100712795): tapasin-related protein [K28445]

This pathway is Human immunodeficiency virus 1 infection - Cavia porcellus (domestic guinea pig).
KEGG pathway cpoc05170
Class: Human Diseases > Infectious disease: viral

Human immunodeficiency virus type 1 (HIV-1) , the causative agent of AIDS (acquired immunodeficiency syndrome), is a lentivirus belonging to the Retroviridae family. The primary cell surface receptor for HIV-1, the CD4 protein, and the co-receptor for HIV-1, either CCR5 or CXCR4, are found on macrophages and T lymphocytes. At the earliest step, sequential binding of virus envelope (Env) glycoprotein gp120 to CD4 and the co-receptor CCR5 or CXCR4 facilitates HIV-1 entry and has the potential to trigger critical signaling that may favor viral replication. At advanced stages of the disease, HIV-1 infection results in dramatic induction of T-cell (CD4+ T and CD8+ T cell) apoptosis both in infected and uninfected bystander T cells, a hallmark of HIV-1 pathogenesis. On the contrary, macrophages are resistant to the cytopathic effect of HIV-1 and produce virus for longer periods of time.
